Beta-ketoadipate pathway in Acinetobacter guerrae

Class: Aromatic compound metabolism. Proteins placed by automatic annotation (unreviewed entries).

Sub-pathway: 5-oxo-4,5-dihydro-2-furylacetate from catechol
Step 3 of 3: muconolactone Delta-isomerase (EC 5.3.3.4). Genes: catC (D7V21_16660, A0A3A8E5Z8)
  (S)-muconolactone = (4,5-dihydro-5-oxofuran-2-yl)-acetate [RHEA:12348]
